Organism: Setaria viridis
Source: MapMan bin assignment (PLAZA 5.0)

Genes assigned to this bin (8):
LOC117856977, LOC117838193, LOC117845241, LOC117837605, LOC117863411, LOC117836718, Sevir.8G090500, LOC117843601

MapMan bin: RNA biosynthesis > transcriptional regulation > transcription factor (CAMTA)
Identifier: 15.5.26
Parent bin: RNA biosynthesis > transcriptional regulation
